Metabolic network rhea_CHICK of Gallus gallus (Chicken): one group of reactions.

- pyruvate kinase: ADP + H(+) + phosphoenolpyruvate <=> ATP + pyruvate [generic compartment 1]. Genes: PKLR
- thymidine kinase: ADP + H(+) + dTMP <=> ATP + thymidine [generic compartment 1]. Genes: TK1
- adenylate kinase: ADP + thiamine diphosphate <=> thiamine triphosphate + AMP [generic compartment 1]. Genes: AK1
- nucleoside-diphosphate kinase: UTP + GDP <=> UDP + GTP [generic compartment 1]. Genes: AK1
- 6-phosphofructo-2-kinase: beta-D-fructose 6-phosphate + ATP <=> ADP + H(+) + beta-D-fructose 2,6-bisphosphate [generic compartment 1]. Genes: F26L_CHICK
- deoxyguanosine kinase: ADP + H(+) + dGMP <=> ATP + 2'-deoxyguanosine [generic compartment 1]. Genes: DCK2 or DCK
- [RNA-polymerase]-subunit kinase: [DNA-directed RNA polymerase] + ATP <=> phospho-[DNA-directed RNA polymerase] + ADP [generic compartment 1]. Genes: CDK1 or CDK9
- receptor protein-tyrosine kinase: L-tyrosyl-[protein] + ATP <=> rheaG:10137 + ADP [generic compartment 1]. Genes: DSTYK or DYRK2 or MAP2K2 or BTK or CSK or EGFR or EPHA3 or EPHA4 or EPHA5 or EPHA7 or EPHB1 or EPHB2 or EPHB3 or EPHB6 or PTK2 or FGFR1 or FGFR2 or FGFR3 or FYN or JAK2 or KIT or SYK or LCK or MUSK or NTRK1 or NTRK2 or NTRK3 or PDGFRA or ROS1 or SRC or AXL or FLT1 or WEE2 or YES1 or FGR
- polynucleotide adenylyltransferase: RNA(n) + ATP <=> diphosphate + RNA(n)-3'-adenine ribonucleotide [generic compartment 1]. Genes: FAM46C
- polynucleotide 5'-hydroxyl-kinase: a 5'-end 5'-phospho-2'-deoxyribonucleoside-DNA + ADP <=> a 5'-end dephospho-2'-deoxyribonucleoside-DNA + ATP [generic compartment 1]. Genes: CLP1
- non-specific serine/threonine protein kinase: O-phospho-L-seryl-[protein] + ADP <=> L-seryl-[protein] + ATP [generic compartment 1]. Genes: BRAF or CDK1 or CDK9 or CHEK1 or CSNK2A1 or CSNK2A2 or DSTYK or DYRK2 or MASTL or CSNK1A1 or CSNK1E or CSNK1G1 or CAMK2D or RPS6KA5 or RPS6KA1 or LIMK1 or LIMK2 or MAPK4 or MAPK9 or MOS or MAP2K2 or PRKDC or RAF1 or SGK1 or SIK1 or STK10 or STK11 or STK40 or STK4 or TAOK3 or RCJMB04_18b17
- nucleoside-diphosphate kinase: ADP + a ribonucleoside 5'-triphosphate <=> ATP + a ribonucleoside 5'-diphosphate [generic compartment 1]. Genes: AK1 or CMPK1 or NME2
- receptor protein serine/threonine kinase: L-seryl-[receptor-protein] + ATP <=> O-phospho-L-seryl-[receptor-protein] + ADP [generic compartment 1]. Genes: ATVR1 or ACVR2A or ACVR2B or BMPR1B or TGFBR2
- sphingomyelin synthase: a 1,2-diacyl-sn-glycerol + a sphingomyelin <=> an N-acylsphing-4-enine + a 1,2-diacyl-sn-glycero-3-phosphocholine [generic compartment 1]. Genes: SGMS1
- IkappaB kinase: L-seryl-[I-kappa-B protein] + ATP <=> O-phospho-L-seryl-[I-kappa-B protein] + ADP [generic compartment 1]. Genes: CHUK
- 1-phosphatidylinositol 4-kinase: a 1,2-diacyl-sn-glycero-3-phospho-(1D-myo-inositol 4-phosphate) + ADP <=> a 1,2-diacyl-sn-glycero-3-phospho-(1D-myo-inositol) + ATP [generic compartment 1]. Genes: PI4K2B
- nucleoside phosphotransferase: a 2'-deoxyribonucleoside 5'-phosphate + a ribonucleoside <=> a 2'-deoxyribonucleoside + a ribonucleoside 5'-phosphate [generic compartment 1]. Genes: NT5C2
- deoxycytidine kinase: a ribonucleoside 5'-triphosphate + 2'-deoxycytidine <=> dCMP + a ribonucleoside 5'-diphosphate [generic compartment 1]. Genes: DCK2 or DCK
- DNA-directed RNA polymerase: RNA(n) + a ribonucleoside 5'-triphosphate <=> diphosphate + RNA(n+1) [generic compartment 1]. Genes: POLR3A
- [myosin light-chain] kinase: L-seryl-[myosin light chain] + ATP <=> O-phospho-L-seryl-[myosin light chain] + ADP [generic compartment 1]. Genes: MYLK
- diphosphate + DNA(n+1) <=> DNA(n) + a 2'-deoxyribonucleoside 5'-triphosphate [generic compartment 1]. Genes: POLG or LOC107052718 or PRIMPOL or DNTT
- nucleoside-phosphate kinase: ADP + a ribonucleoside 5'-diphosphate <=> ATP + a ribonucleoside 5'-phosphate [generic compartment 1]. Genes: AK1
- L-serine-phosphatidylethanolamine phosphatidyltransferase: a 1,2-diacyl-sn-glycero-3-phospho-L-serine + ethanolamine <=> a 1,2-diacyl-sn-glycero-3-phosphoethanolamine + L-serine [generic compartment 1]. Genes: PTDSS1 or PTDSS1
- diacylglycerol cholinephosphotransferase: CDP-choline + a 1,2-diacyl-sn-glycerol <=> CMP + a 1,2-diacyl-sn-glycero-3-phosphocholine [generic compartment 1]. Genes: CEPT1 or CHPT1
- ethanolaminephosphotransferase: CMP + a 1,2-diacyl-sn-glycero-3-phosphoethanolamine <=> CDP-ethanolamine + a 1,2-diacyl-sn-glycerol [generic compartment 1]. Genes: CEPT1
- diacylglycerol cholinephosphotransferase: CDP-choline + 1-O-alkyl-2-acyl-sn-glycerol <=> CMP + a 1-O-alkyl-2-acyl-sn-glycero-3-phosphocholine [generic compartment 1]. Genes: CEPT1
- 1-alkenyl-2-acylglycerol choline phosphotransferase: CDP-choline + a 1-O-(1Z-alkenyl)-2-acyl-sn-glycerol <=> CMP + a 1-O-(1Z-alkenyl)-2-acyl-sn-glycero-3-phosphocholine [generic compartment 1]. Genes: CEPT1
- L-serine-phosphatidylethanolamine phosphatidyltransferase: 1-octadecanoyl-2-(9Z-octadecenoyl)-sn-glycero-3-phosphoethanolamine + L-serine <=> 1-octadecanoyl-2-(9Z-octadecenoyl)-sn-glycero-3-phospho-L-serine + ethanolamine [generic compartment 1]. Genes: PTDSS1
- L-serine-phosphatidylethanolamine phosphatidyltransferase: 1-hexadecanoyl-2-(9Z-octadecenoyl)-sn-glycero-3-phospho-L-serine + ethanolamine <=> 1-hexadecanoyl-2-(9Z-octadecenoyl)-sn-glycero-3-phosphoethanolamine + L-serine [generic compartment 1]. Genes: PTDSS1
- nucleoside-diphosphate kinase: ADP + a 2'-deoxyribonucleoside 5'-triphosphate <=> ATP + a 2'-deoxyribonucleoside 5'-diphosphate [generic compartment 1]. Genes: AK1 or CMPK1 or NME2
- receptor protein serine/threonine kinase: L-threonyl-[receptor-protein] + ATP <=> O-phospho-L-threonyl-[receptor-protein] + ADP [generic compartment 1]. Genes: ATVR1 or ACVR2A or ACVR2B or BMPR1B or TGFBR2
- non-specific serine/threonine protein kinase: L-threonyl-[protein] + ATP <=> O-phospho-L-threonyl-[protein] + ADP [generic compartment 1]. Genes: BRAF or CDK1 or CDK9 or CHEK1 or CSNK2A1 or CSNK2A2 or DSTYK or DYRK2 or MASTL or CSNK1A1 or CSNK1E or CSNK1G1 or CAMK2D or RPS6KA5 or RPS6KA1 or LIMK1 or LIMK2 or MAPK4 or MAPK9 or MOS or MAP2K2 or PRKDC or RAF1 or SGK1 or SIK1 or STK10 or STK11 or STK40 or STK4 or TAOK3 or RCJMB04_18b17
- glycoprotein-mannosyl O(6)-kinase: 3-O-[beta-D-GalNAc-(1->3)-beta-D-GlcNAc-(1->4)-alpha-D-Man]-L-Thr-[protein] + ATP <=> 3-O-[beta-D-GalNAc-(1->3)-beta-D-GlcNAc-(1->4)-(O-6-P-alpha-D-Man)]-Thr-[protein] + ADP [generic compartment 1]. Genes: POMK
- [myosin light-chain] kinase: L-threonyl-[myosin light chain] + ATP <=> O-phospho-L-threonyl-[myosin light chain] + ADP [generic compartment 1]. Genes: MYLK
- polynucleotide 5'-hydroxyl-kinase: a 5'-end dephospho-ribonucleoside-RNA + ATP <=> a 5'-end 5'-phospho-ribonucleoside-RNA + ADP [generic compartment 1]. Genes: CLP1
- nucleoside-diphosphate kinase: UTP + ADP <=> UDP + ATP [generic compartment 1]. Genes: AK1
- UMP/CMP kinase: UDP + ADP <=> UMP + ATP [generic compartment 1]. Genes: CMPK1
- 1-phosphatidylinositol-5-phosphate 4-kinase: ADP + a 1,2-diacyl-sn-glycero-3-phospho-(1D-myo-inositol-4,5-bisphosphate) <=> ATP + a 1,2-diacyl-sn-glycero-3-phospho-(1D-myo-inositol-5-phosphate) [generic compartment 1]. Genes: PIP4K2A
- 1-phosphatidylinositol-4-phosphate 5-kinase: a 1,2-diacyl-sn-glycero-3-phospho-(1D-myo-inositol 4-phosphate) + ATP <=> ADP + a 1,2-diacyl-sn-glycero-3-phospho-(1D-myo-inositol-4,5-bisphosphate) [generic compartment 1]. Genes: PIP5K1B
- ribose-phosphate diphosphokinase: alpha-D-ribofuranose 5-phosphate + ATP <=> 5-phospho-alpha-D-ribose 1-diphosphate + AMP + 3 H(+) [generic compartment 1]. Genes: PRPS2
- CDP-diacylglycerol--glycerol-3-phosphate 1-phosphatidyltransferase: CMP + a 1,2-diacyl-sn-glycero-3-phospho-(1'-sn-glycero-3'-phosphate) <=> a CDP-1,2-diacyl-sn-glycerol + sn-glycerol 3-phosphate [generic compartment 1]. Genes: PGS1
- nucleoside-diphosphate kinase: GDP + ATP <=> GTP + ADP [generic compartment 1]. Genes: AK1
- UMP/CMP kinase: CDP + ADP <=> CMP + ATP [generic compartment 1]. Genes: CMPK1
- phosphoglycerate kinase: (2R)-3-phospho-glyceroyl phosphate + ADP <=> ATP + (2R)-3-phosphoglycerate [generic compartment 1]. Genes: PGK2
- glycerol kinase: ADP + sn-glycerol 3-phosphate + H(+) <=> ATP + glycerol [generic compartment 1]. Genes: GK5
- molybdopterin adenylyltransferase: diphosphate + adenylyl-molybdopterin <=> molybdopterin + ATP + H(+) [generic compartment 1]. Genes: GPHN
- inositol-1,3,4-trisphosphate 5/6-kinase: 1D-myo-inositol 1,3,4,6-tetrakisphosphate + ADP + H(+) <=> 1D-myo-inositol 1,3,4-trisphosphate + ATP [generic compartment 1]. Genes: ITPK1
- inositol-tetrakisphosphate 1-kinase: ADP + 1D-myo-inositol 1,3,4,5,6-pentakisphosphate + H(+) <=> 1D-myo-inositol 3,4,5,6-tetrakisphosphate + ATP [generic compartment 1]. Genes: ITPK1
- inositol-tetrakisphosphate 1-kinase: ADP + 1D-myo-inositol 1,3,4,5-tetrakisphosphate + H(+) <=> 1D-myo-inositol 1,3,4-trisphosphate + ATP [generic compartment 1]. Genes: ITPK1
- adenylate kinase: 2 ADP <=> AMP + ATP [generic compartment 1]. Genes: AK1
- adenylate kinase: ADP + dADP <=> ATP + dAMP [generic compartment 1]. Genes: AK1
- nucleoside-diphosphate kinase: ADP + dGTP <=> ATP + dGDP [generic compartment 1]. Genes: AK1
- creatine kinase: ADP + H(+) + N-phosphocreatine <=> ATP + creatine [generic compartment 1]. Genes: CKB or LOC107051134 or CKMT2 or CKMT1B
- UMP/CMP kinase: ADP + dCDP <=> ATP + dCMP [generic compartment 1]. Genes: CMPK1
- deoxyadenosine kinase: ADP + H(+) + dAMP <=> ATP + 2'-deoxyadenosine [generic compartment 1]. Genes: DCK2 or DCK

Group: Transferases: transferring phosphorus-containing groups (EC 2.7)
